Root elongation

Organism: Ananas comosus
Source: Plant Reactome R-ACO-9675508

Inferred computationally, by protein orthology, from the curated rice pathway; names of forms and residue numbers follow that pathway's proteins.

Part of: Root structure development

Steps (the source gives no order):

(1) Expression of ARF1
Outputs: LOC109716545
Takes place in: nucleoplasm

(2) Expression of MKK4
Outputs: LOC109706847
Takes place in: nucleoplasm

(3) Expression of MKK5
Outputs: LOC109706847
Takes place in: mitochondrial matrix

(4) Expression of MPK3
Outputs: LOC109724020
Takes place in: nucleoplasm

(5) Expression of MPK6
Outputs: Aco004328.1.path1
Takes place in: nucleoplasm
Activators (+): IAA
Where:
  IAA = indole-3-acetic acid

Genes (4): Aco004328.1.path1, LOC109706847, LOC109716545, LOC109724020